A KEGG organism pathway
Organism: Thiomicrolovo sulfuroxydans (Prokaryotes > Bacteria > Campylobacterota > Thiomicrolovo)
Projected from a reference pathway through KEGG orthologs, so not all of it need apply to this organism.
Only part of this genome's gene assignments is listed here.

Reaction sequence 1:
1. Sedoheptulose 7-phosphate <=> D-glycero-beta-D-manno-Heptose 7-phosphate (R05645, EC 5.3.1.28). Catalysed by D-sedoheptulose 7-phosphate isomerase: gmhA (LOH54_02870).
2. D-glycero-beta-D-manno-Heptose 7-phosphate => D-glycero-beta-D-manno-Heptose 1,7-bisphosphate. ATP + D-glycero-beta-D-manno-Heptose 7-phosphate <=> ADP + D-glycero-beta-D-manno-Heptose 1,7-bisphosphate (R05646, EC 2.7.1.167). Catalysed by D-beta-D-heptose 7-phosphate kinase / D-beta-D-heptose 1-phosphate adenosyltransferase: rfaE1 (LOH54_11270).
3. D-glycero-beta-D-manno-Heptose 1,7-bisphosphate => D-glycero-beta-D-manno-Heptose 1-phosphate. D-glycero-beta-D-manno-Heptose 1,7-bisphosphate + H2O <=> D-glycero-beta-D-manno-Heptose 1-phosphate + Orthophosphate (R05647, EC 3.1.3.82). Catalysed by D-glycero-D-manno-heptose 1,7-bisphosphate phosphatase: gmhB (LOH54_02875).
4. D-glycero-beta-D-manno-Heptose 1-phosphate => ADP-D-glycero-beta-D-manno-heptose. ATP + D-glycero-beta-D-manno-Heptose 1-phosphate <=> Diphosphate + ADP-D-glycero-beta-D-manno-heptose (R05644, EC 2.7.7.70). Catalysed by D-beta-D-heptose 7-phosphate kinase / D-beta-D-heptose 1-phosphate adenosyltransferase: rfaE1.
5. ADP-D-glycero-beta-D-manno-heptose <=> ADP-L-glycero-beta-D-manno-heptose (R05176, EC 5.1.3.20). Catalysed by ADP-L-glycero-D-manno-heptose 6-epimerase: rfaD (LOH54_11275).

Reaction sequence 2:
1. D-Ribulose 5-phosphate <=> D-Arabinose 5-phosphate. D-Arabinose 5-phosphate <=> D-Ribulose 5-phosphate (R01530, EC 5.3.1.13). Catalysed by arabinose-5-phosphate isomerase: LOH54_12420.
2. D-Arabinose 5-phosphate => 3-Deoxy-D-manno-octulosonate 8-phosphate. 3-Deoxy-D-manno-octulosonate 8-phosphate + Orthophosphate <=> Phosphoenolpyruvate + D-Arabinose 5-phosphate + H2O (R03254, EC 2.5.1.55). Catalysed by 2-dehydro-3-deoxyphosphooctonate aldolase (KDO 8-P synthase): kdsA (LOH54_10620).
3. 3-Deoxy-D-manno-octulosonate 8-phosphate => 3-Deoxy-D-manno-octulosonate. 3-Deoxy-D-manno-octulosonate 8-phosphate + H2O <=> 3-Deoxy-D-manno-octulosonate + Orthophosphate (R03350, EC 3.1.3.45). Catalysed by 3-deoxy-D-manno-octulosonate 8-phosphate phosphatase (KDO 8-P phosphatase): LOH54_06525.
4. 3-Deoxy-D-manno-octulosonate => CMP-3-deoxy-D-manno-octulosonate. CTP + 3-Deoxy-D-manno-octulosonate <=> Diphosphate + CMP-3-deoxy-D-manno-octulosonate (R03351, EC 2.7.7.38). Catalysed by 3-deoxy-manno-octulosonate cytidylyltransferase (CMP-KDO synthetase): kdsB (LOH54_10390).

Reaction sequence 3:
1. GDP-mannose => GDP-4-dehydro-6-deoxy-D-mannose. GDP-mannose <=> GDP-4-dehydro-6-deoxy-D-mannose + H2O (R00888, EC 4.2.1.47). Catalysed by GDPmannose 4,6-dehydratase: gmd (LOH54_11535).
2. GDP-4-dehydro-6-deoxy-D-mannose => GDP-L-fucose. GDP-L-fucose + NADP+ <=> GDP-4-dehydro-6-deoxy-D-mannose + NADPH + H+ (R05692, EC 1.1.1.271). Catalysed by GDP-L-fucose synthase: LOH54_11530.

Reaction sequence 4 (genes listed for only part of it):
1. D-Glucose 1-phosphate => dTDP-glucose. dTTP + D-Glucose 1-phosphate <=> Diphosphate + dTDP-glucose (R02328, EC 2.7.7.24). Catalysed by glucose-1-phosphate thymidylyltransferase: rfbA (LOH54_11240).
2. dTDP-glucose => dTDP-4-oxo-6-deoxy-D-glucose. dTDP-glucose <=> dTDP-4-oxo-6-deoxy-D-glucose + H2O (R06513, EC 4.2.1.46). Catalysed by dTDP-glucose 4,6-dehydratase: rfbB (LOH54_11235).
3. dTDP-4-oxo-6-deoxy-D-glucose => dTDP-4-amino-4,6-dideoxy-D-galactose. dTDP-4-amino-4,6-dideoxy-D-galactose + 2-Oxoglutarate <=> dTDP-4-oxo-6-deoxy-D-glucose + L-Glutamate (R04438, EC 2.6.1.59). Catalysed by dTDP-4-amino-4,6-dideoxygalactose transaminase: rffA (LOH54_11185).
4. dTDP-4-amino-4,6-dideoxy-D-galactose => dTDP-4-acetamido-4,6-dideoxy-alpha-D-galactose. Reaction R10142.

Reaction sequence 5 (genes listed for only part of it):
1. Sedoheptulose 7-phosphate <=> D-glycero-alpha-D-manno-Heptose 7-phosphate (R09769, EC 5.3.1.28). Catalysed by D-sedoheptulose 7-phosphate isomerase: gmhA.
2. D-glycero-alpha-D-manno-Heptose 7-phosphate => D-glycero-alpha-D-manno-Heptose 1,7-bisphosphate. Reaction R09770.
3. D-glycero-alpha-D-manno-Heptose 1,7-bisphosphate => D-glycero-alpha-D-manno-Heptose 1-phosphate. D-glycero-alpha-D-manno-Heptose 1,7-bisphosphate + H2O <=> D-glycero-alpha-D-manno-Heptose 1-phosphate + Orthophosphate (R09771, EC 3.1.3.83). Catalysed by D-glycero-D-manno-heptose 1,7-bisphosphate phosphatase: gmhB.
4. D-glycero-alpha-D-manno-Heptose 1-phosphate => GDP-D-glycero-alpha-D-manno-heptose. Reaction R09772.

Reaction sequence 6 (genes listed for only part of it):
1. UDP-N-acetyl-alpha-D-glucosamine => UDP-2-acetamido-4-dehydro-2,6-dideoxyglucose. UDP-N-acetyl-alpha-D-glucosamine <=> UDP-2-acetamido-4-dehydro-2,6-dideoxyglucose + H2O (R10266, EC 4.2.1.135). Catalysed by UDP-N-acetylglucosamine 4,6-dehydratase: LOH54_12205.
2. UDP-2-acetamido-4-dehydro-2,6-dideoxyglucose => UDP-2-acetamido-4-amino-2,4,6-trideoxy-alpha-D-glucose. UDP-2-acetamido-4-amino-2,4,6-trideoxy-alpha-D-glucose + 2-Oxoglutarate <=> UDP-2-acetamido-4-dehydro-2,6-dideoxyglucose + L-Glutamate (R04529, EC 2.6.1.34). Catalysed by UDP-N-acetylbacillosamine transaminase: LOH54_12210.
3. UDP-2-acetamido-4-amino-2,4,6-trideoxy-alpha-D-glucose => UDP-N,N'-diacetylbacillosamine. Reaction R10099.

Further reactions:
- UDP-glucose => UDP-glucuronate. UDP-glucose + H2O + 2 NAD+ <=> UDP-glucuronate + 2 NADH + 2 H+ (R00286, EC 1.1.1.22). Catalysed by UDPglucose 6-dehydrogenase: LOH54_11245.
- UDP-2-acetamido-2-deoxy-alpha-D-ribo-hex-3-uluronate => UDP-2-acetamido-3-amino-2,3-dideoxy-alpha-D-glucuronate. UDP-2-acetamido-2-deoxy-alpha-D-ribo-hex-3-uluronate + L-Glutamate <=> UDP-2-acetamido-3-amino-2,3-dideoxy-alpha-D-glucuronate + 2-Oxoglutarate (R10141, EC 2.6.1.98). Catalysed by UDP-2-acetamido-2-deoxy-ribo-hexuluronate aminotransferase: LOH54_07145.
- D-Mannose 1-phosphate <=> GDP-mannose. GTP + D-Mannose 1-phosphate <=> Diphosphate + GDP-mannose (R00885, EC 2.7.7.13). Catalysed by mannose-1-phosphate guanylyltransferase / mannose-6-phosphate isomerase: LOH54_11485; mannose-1-phosphate guanylyltransferase / phosphomannomutase: LOH54_06945.
- D-Glucose 1-phosphate <=> UDP-glucose. UTP + D-Glucose 1-phosphate <=> Diphosphate + UDP-glucose (R00289, EC 2.7.7.9). Catalysed by UTP--glucose-1-phosphate uridylyltransferase: galU (LOH54_07965).
- N-Acetyl-alpha-D-glucosamine 1-phosphate => UDP-N-acetyl-alpha-D-glucosamine. UTP + N-Acetyl-alpha-D-glucosamine 1-phosphate <=> Diphosphate + UDP-N-acetyl-alpha-D-glucosamine (R00416, EC 2.7.7.23). Catalysed by bifunctional UDP-N-acetylglucosamine pyrophosphorylase / glucosamine-1-phosphate N-acetyltransferase: glmU (LOH54_05590).

The pathway described above: O-Antigen nucleotide sugar biosynthesis - Thiomicrolovo sulfuroxydans
KEGG pathway tsul00541
Class: Metabolism > Glycan biosynthesis and metabolism

Modules complete in this genome:
- CMP-KDO biosynthesis, ribulose-5P => CMP-KDO (M00063)
- ADP-LDmanHep biosynthesis, sedoheptulose-7P => ADP-LDmanHep (M00064)
- GDP-L-Fuc biosynthesis, GDP-Man => GDP-L-Fuc (M01016)
